L-threonine degradation via propanoate pathway in Peptoanaerobacter stomatis

Class: Amino-acid degradation. Proteins placed by automatic annotation (unreviewed entries).

Sub-pathway: propanoate from L-threonine
Step 1 of 4: threonine ammonia-lyase (EC 4.3.1.19). Genes: ilvA (HMPREF1143_1858, J6H788)
  L-threonine = 2-oxobutanoate + NH4(+) [RHEA:22108]
